Pathway: Folate biosynthesis - Paenibacillus vortex
KEGG pathway pvo00790
Organism: Paenibacillus vortex (Prokaryotes > Bacteria > Bacilli > Paenibacillus)
Projected from a reference pathway through KEGG orthologs, so not all of it need apply to this organism.
Class: Metabolism > Metabolism of cofactors and vitamins

PreQ1 biosynthesis, GTP => 7-Aminomethyl-7-deazaguanine (module M00988, complete in this genome):
1) GTP => Formamidopyrimidine nucleoside triphosphate. GTP + H2O <=> Formamidopyrimidine nucleoside triphosphate (R00428, EC 3.5.4.16). Catalysed by GTP cyclohydrolase IA: PVOR_06595.
2) Formamidopyrimidine nucleoside triphosphate => 2,5-Diaminopyrimidine nucleoside triphosphate. Formamidopyrimidine nucleoside triphosphate + H2O <=> 2,5-Diaminopyrimidine nucleoside triphosphate + Formate (R05046, EC 3.5.4.16). Catalysed by GTP cyclohydrolase IA: PVOR_06595.
3) 2,5-Diaminopyrimidine nucleoside triphosphate <=> 2,5-Diamino-6-(5'-triphosphoryl-3',4'-trihydroxy-2'-oxopentyl)-amino-4-oxopyrimidine (R05048, EC 3.5.4.16). Catalysed by GTP cyclohydrolase IA: PVOR_06595.
4) 2,5-Diamino-6-(5'-triphosphoryl-3',4'-trihydroxy-2'-oxopentyl)-amino-4-oxopyrimidine => 7,8-Dihydroneopterin 3'-triphosphate. 7,8-Dihydroneopterin 3'-triphosphate + H2O <=> 2,5-Diamino-6-(5'-triphosphoryl-3',4'-trihydroxy-2'-oxopentyl)-amino-4-oxopyrimidine (R04639, EC 3.5.4.16). Catalysed by GTP cyclohydrolase IA: PVOR_06595.
5) 7,8-Dihydroneopterin 3'-triphosphate => 6-Carboxy-5,6,7,8-tetrahydropterin. 7,8-Dihydroneopterin 3'-triphosphate + H2O <=> 6-Carboxy-5,6,7,8-tetrahydropterin + Acetaldehyde + Triphosphate (R09959, EC 4.1.2.50). Catalysed by 6-pyruvoyltetrahydropterin/6-carboxytetrahydropterin synthase: PVOR_07295, PVOR_09220.
6) 6-Carboxy-5,6,7,8-tetrahydropterin => 7-Carboxy-7-carbaguanine. 6-Carboxy-5,6,7,8-tetrahydropterin <=> 7-Carboxy-7-carbaguanine + Ammonia (R10002, EC 4.3.99.3). Catalysed by 7-carboxy-7-deazaguanine synthase: PVOR_07300, PVOR_09215.
7) 7-Carboxy-7-carbaguanine => 7-Cyano-7-carbaguanine. 2 ATP + Ammonia + 7-Carboxy-7-carbaguanine <=> 2 AMP + 2 Diphosphate + 7-Cyano-7-carbaguanine (R09978, EC 6.3.4.20). Catalysed by 7-cyano-7-deazaguanine synthase: PVOR_07290, PVOR_09225.
8) 7-Cyano-7-carbaguanine => 7-Aminomethyl-7-carbaguanine. 7-Aminomethyl-7-carbaguanine + 2 NADP+ <=> 7-Cyano-7-carbaguanine + 2 NADPH + 2 H+ (R07605, EC 1.7.1.13). Catalysed by 7-cyano-7-deazaguanine reductase: PVOR_09210.

Molybdenum cofactor biosynthesis, GTP => molybdenum cofactor (module M00880, complete in this genome):
1) GTP => (8S)-3',8-Cyclo-7,8-dihydroguanosine 5'-triphosphate. GTP + S-Adenosyl-L-methionine + Reduced acceptor <=> (8S)-3',8-Cyclo-7,8-dihydroguanosine 5'-triphosphate + 5'-Deoxyadenosine + L-Methionine + Acceptor (R09394, EC 4.1.99.22). Catalysed by GTP 3',8-cyclase: moaA (PVOR_32166).
2) (8S)-3',8-Cyclo-7,8-dihydroguanosine 5'-triphosphate => Precursor Z. (8S)-3',8-Cyclo-7,8-dihydroguanosine 5'-triphosphate + H2O <=> Precursor Z + Diphosphate (R11372, EC 4.6.1.17). Catalysed by cyclic pyranopterin monophosphate synthase: PVOR_28714.
3) Precursor Z => Molybdopterin. Precursor Z + 2 Thiocarboxy-[sulfur-carrier protein] <=> Molybdopterin + 2 Sulfur-carrier protein (R09395, EC 2.8.1.12). Catalysed by MoaE-MoaD fusion protein: PVOR_26668.
4) Molybdopterin => Adenylated molybdopterin. ATP + Molybdopterin <=> Diphosphate + Adenylated molybdopterin (R09726, EC 2.7.7.75). Catalysed by molybdopterin adenylyltransferase: PVOR_22219; molybdopterin adenylyltransferase: PVOR_28709.
5) Adenylated molybdopterin => Molybdoenzyme molybdenum cofactor. Adenylated molybdopterin + Molybdate <=> Molybdoenzyme molybdenum cofactor + AMP + H2O (R09735, EC 2.10.1.1). Catalysed by molybdopterin molybdotransferase: PVOR_14764.

Tetrahydrofolate biosynthesis, GTP => THF (module M00126, partly present):
1) GTP => Formamidopyrimidine nucleoside triphosphate. Reaction R00428 (PVOR_06595), as in step 1 of module M00988.
2) Formamidopyrimidine nucleoside triphosphate => 2,5-Diaminopyrimidine nucleoside triphosphate. Reaction R05046 (PVOR_06595), as in step 2 of module M00988.
3) 2,5-Diaminopyrimidine nucleoside triphosphate => 2,5-Diamino-6-(5'-triphosphoryl-3',4'-trihydroxy-2'-oxopentyl)-amino-4-oxopyrimidine. Reaction R05048 (PVOR_06595), as in step 3 of module M00988.
4) 2,5-Diamino-6-(5'-triphosphoryl-3',4'-trihydroxy-2'-oxopentyl)-amino-4-oxopyrimidine => 7,8-Dihydroneopterin 3'-triphosphate. Reaction R04639 (PVOR_06595), as in step 4 of module M00988.
5) 7,8-Dihydroneopterin 3'-triphosphate => Dihydroneopterin phosphate. Reaction R04638. No gene is listed for this step.
6) Dihydroneopterin phosphate => 7,8-Dihydroneopterin. Reaction R04621. No gene is listed for this step.
7) 7,8-Dihydroneopterin => 6-(Hydroxymethyl)-7,8-dihydropterin. 7,8-Dihydroneopterin <=> Glycolaldehyde + 6-(Hydroxymethyl)-7,8-dihydropterin (R03504, EC 4.1.2.25). Catalysed by 7,8-dihydroneopterin aldolase/epimerase/oxygenase: PVOR_02486.
8) 6-(Hydroxymethyl)-7,8-dihydropterin => 6-Hydroxymethyl-7,8-dihydropterin diphosphate. ATP + 6-(Hydroxymethyl)-7,8-dihydropterin <=> AMP + 6-Hydroxymethyl-7,8-dihydropterin diphosphate (R03503, EC 2.7.6.3). Catalysed by 2-amino-4-hydroxy-6-hydroxymethyldihydropteridine diphosphokinase: PVOR_02491.
9) From the product of step 7: 6-(Hydroxymethyl)-7,8-dihydropterin => Dihydropteroate. 6-(Hydroxymethyl)-7,8-dihydropterin + 4-Aminobenzoate <=> Dihydropteroate + H2O (R03066, EC 2.5.1.15). Catalysed by dihydropteroate synthase: PVOR_02481.
10) From the product of step 8: 6-Hydroxymethyl-7,8-dihydropterin diphosphate => Dihydropteroate. 6-Hydroxymethyl-7,8-dihydropterin diphosphate + 4-Aminobenzoate <=> Diphosphate + Dihydropteroate (R03067, EC 2.5.1.15). Catalysed by dihydropteroate synthase: PVOR_02481.
11) Dihydropteroate => Dihydrofolate. ATP + Dihydropteroate + L-Glutamate <=> ADP + Orthophosphate + Dihydrofolate (R02237, EC 6.3.2.12, 6.3.2.17). Catalysed by dihydrofolate synthase / folylpolyglutamate synthase: PVOR_09735.
12) Dihydrofolate <=> Tetrahydrofolate. Tetrahydrofolate + NAD+ <=> Dihydrofolate + NADH + H+ (R00936, EC 1.5.1.3). Catalysed by dihydrofolate reductase: PVOR_14619. Alternatively: Tetrahydrofolate + NADP+ <=> Dihydrofolate + NADPH + H+ (R00939, EC 1.5.1.3). Catalysed by dihydrofolate reductase: PVOR_14619.

Further reactions:
- GTP => 2,5-Diamino-6-(5-phospho-D-ribosylamino)pyrimidin-4(3H)-one. GTP + 4 H2O <=> Formate + 2,5-Diamino-6-(5-phospho-D-ribosylamino)pyrimidin-4(3H)-one + 2 Orthophosphate (R00425, EC 3.5.4.25). Catalysed by 3,4-dihydroxy 2-butanone 4-phosphate synthase / GTP cyclohydrolase II: PVOR_13279.
- 7,8-Dihydroneopterin 3'-triphosphate => 6-Pyruvoyltetrahydropterin. 7,8-Dihydroneopterin 3'-triphosphate <=> 6-Pyruvoyltetrahydropterin + Triphosphate (R04286, EC 4.2.3.12). Catalysed by 6-pyruvoyltetrahydropterin/6-carboxytetrahydropterin synthase: PVOR_07295, PVOR_09220.
- 7,8-Dihydroneopterin => 7,8-Dihydroxanthopterin. 7,8-Dihydroneopterin + Oxygen <=> 7,8-Dihydroxanthopterin + Formate + Glycolaldehyde (R11037, EC 1.13.11.81). Catalysed by 7,8-dihydroneopterin aldolase/epimerase/oxygenase: PVOR_02486.
- 7,8-Dihydroneopterin <=> 7,8-Dihydromonapterin (R11073, EC 5.1.99.8). Catalysed by 7,8-dihydroneopterin aldolase/epimerase/oxygenase: PVOR_02486.
- Dihydrofolate <=> Folate. Dihydrofolate + NAD+ <=> Folate + NADH + H+ (R02235, EC 1.5.1.3). Catalysed by dihydrofolate reductase: PVOR_14619.
- Folate => Tetrahydrofolate. Tetrahydrofolate + 2 NAD+ <=> Folate + 2 NADH + 2 H+ (R00937, EC 1.5.1.3). Catalysed by dihydrofolate reductase: PVOR_14619.
- Tetrahydrofolate <=> THF-L-glutamate. ATP + Tetrahydrofolate + L-Glutamate <=> ADP + Orthophosphate + THF-L-glutamate (R00942, EC 6.3.2.17). Catalysed by dihydrofolate synthase / folylpolyglutamate synthase: PVOR_09735.
- Folate => Tetrahydrofolate. Tetrahydrofolate + 2 NADP+ <=> Folate + 2 NADPH + 2 H+ (R00940, EC 1.5.1.3). Catalysed by dihydrofolate reductase: PVOR_14619.
- Dihydrofolate <=> Folate. Dihydrofolate + NADP+ <=> Folate + NADPH + H+ (R02236, EC 1.5.1.3). Catalysed by dihydrofolate reductase: PVOR_14619.
- 4a-Hydroxytetrahydrobiopterin => Dihydrobiopterin. 4a-Hydroxytetrahydrobiopterin <=> Dihydrobiopterin + H2O (R04734, EC 4.2.1.96). Catalysed by 4a-hydroxytetrahydrobiopterin dehydratase: PVOR_02601.
- 7,8-Dihydrobiopterin => Tetrahydrobiopterin. Tetrahydrobiopterin + NADP+ <=> 7,8-Dihydrobiopterin + NADPH + H+ (R11765, EC 1.5.1.3). Catalysed by dihydrofolate reductase: PVOR_14619.
- Molybdoenzyme molybdenum cofactor => Guanylyl molybdenum cofactor. Molybdoenzyme molybdenum cofactor + GTP <=> Guanylyl molybdenum cofactor + Diphosphate (R11581, EC 2.7.7.77). Catalysed by molybdenum cofactor guanylyltransferase: PVOR_32171.
- 4-Amino-4-deoxychorismate => 4-Aminobenzoate. 4-Amino-4-deoxychorismate <=> 4-Aminobenzoate + Pyruvate (R05553, EC 4.1.3.38). Catalysed by 4-amino-4-deoxychorismate lyase: PVOR_02476.
- Chorismate => 4-Amino-4-deoxychorismate. Chorismate + 2 L-Glutamine + H2O <=> 4-Amino-4-deoxychorismate + 2 L-Glutamate + Ammonia (R12939, EC 2.6.1.123). Catalysed by 4-amino-4-deoxychorismate synthase (2-amino-4-deoxychorismate-forming) component II: PVOR_02471; 4-amino-4-deoxychorismate synthase (2-amino-4-deoxychorismate-forming) component I: PVOR_02466.
- THF-polyglutamate <=> THF-polyglutamate. ATP + THF-polyglutamate(n) + L-Glutamate <=> ADP + Orthophosphate + THF-polyglutamate(n+1) (R04241, EC 6.3.2.17). Catalysed by dihydrofolate synthase / folylpolyglutamate synthase: PVOR_09735.

Modules complete in this genome:
- Molybdenum cofactor biosynthesis, GTP => molybdenum cofactor (M00880)
- PreQ1 biosynthesis, GTP => 7-Aminomethyl-7-deazaguanine (M00988)
